Galactose metabolism in Paenibacillus apii

Class: Carbohydrate metabolism. Proteins placed by automatic annotation (unreviewed entries).

Member: UDP-glucose--hexose-1-phosphate uridylyltransferase (EC 2.7.7.12). Genes: galT (G5B47_11055, A0A6M1PRR0)
  alpha-D-galactose 1-phosphate + UDP-alpha-D-glucose = alpha-D-glucose 1-phosphate + UDP-alpha-D-galactose [RHEA:13989]
Member: UDP-glucose 4-epimerase (EC 5.1.3.2). Genes: galE (G5B47_11050, A0A6M1PIC0), galE (G5B47_24675, A0A6M1PSQ0)
  UDP-alpha-D-glucose = UDP-alpha-D-galactose [RHEA:22168]
